A KEGG organism pathway
Organism: Encephalitozoon hellem (Eukaryotes > Fungi > Fungi incertae sedis > Microsporidia)
Derived from the reference map by orthology, which does not show that the pathway is active here.

[Reactions]
* L-Tyrosine => L-Tyrosyl-tRNA(Tyr). ATP + L-Tyrosine + tRNA(Tyr) <=> AMP + Diphosphate + L-Tyrosyl-tRNA(Tyr) (R02918, EC 6.1.1.1). Catalysed by tyrosyl-tRNA synthetase: EHEL_051220.
* L-Alanine => L-Alanyl-tRNA. ATP + L-Alanine + tRNA(Ala) <=> AMP + Diphosphate + L-Alanyl-tRNA (R03038, EC 6.1.1.7). Catalysed by alanyl-tRNA synthetase: EHEL_021430.
* L-Arginine => L-Arginyl-tRNA(Arg). ATP + L-Arginine + tRNA(Arg) <=> AMP + Diphosphate + L-Arginyl-tRNA(Arg) (R03646, EC 6.1.1.19). Catalysed by arginyl-tRNA synthetase: EHEL_080480.
* L-Asparagine => L-Asparaginyl-tRNA(Asn). ATP + L-Asparagine + tRNA(Asn) <=> AMP + Diphosphate + L-Asparaginyl-tRNA(Asn) (R03648, EC 6.1.1.22). Catalysed by asparaginyl-tRNA synthetase: EHEL_091690.
* L-Cysteine => L-Cysteinyl-tRNA(Cys). ATP + L-Cysteine + tRNA(Cys) <=> AMP + Diphosphate + L-Cysteinyl-tRNA(Cys) (R03650, EC 6.1.1.16). Catalysed by cysteinyl-tRNA synthetase: EHEL_080410.
* L-Glutamine => Glutaminyl-tRNA. ATP + L-Glutamine + tRNA(Gln) <=> AMP + Diphosphate + Glutaminyl-tRNA (R03652, EC 6.1.1.18). Catalysed by glutaminyl-tRNA synthetase: EHEL_101480.
* Glycine => Glycyl-tRNA(Gly). ATP + Glycine + tRNA(Gly) <=> AMP + Diphosphate + Glycyl-tRNA(Gly) (R03654, EC 6.1.1.14). Catalysed by glycyl-tRNA synthetase: EHEL_101830.
* L-Histidine => L-Histidyl-tRNA(His). ATP + L-Histidine + tRNA(His) <=> AMP + Diphosphate + L-Histidyl-tRNA(His) (R03655, EC 6.1.1.21). Catalysed by histidyl-tRNA synthetase: EHEL_060570.
* L-Isoleucine => L-Isoleucyl-tRNA(Ile). ATP + L-Isoleucine + tRNA(Ile) <=> AMP + Diphosphate + L-Isoleucyl-tRNA(Ile) (R03656, EC 6.1.1.5). Catalysed by isoleucyl-tRNA synthetase: EHEL_110980.
* L-Leucine => L-Leucyl-tRNA. ATP + L-Leucine + tRNA(Leu) <=> AMP + Diphosphate + L-Leucyl-tRNA (R03657, EC 6.1.1.4). Catalysed by leucyl-tRNA synthetase: EHEL_060200.
* L-Lysine => L-Lysyl-tRNA. ATP + L-Lysine + tRNA(Lys) <=> AMP + Diphosphate + L-Lysyl-tRNA (R03658, EC 6.1.1.6). Catalysed by lysyl-tRNA synthetase, class II: EHEL_040490.
* L-Methionine => L-Methionyl-tRNA. ATP + L-Methionine + tRNA(Met) <=> AMP + Diphosphate + L-Methionyl-tRNA (R03659, EC 6.1.1.10). Catalysed by methionyl-tRNA synthetase: EHEL_110770.
* L-Phenylalanine => L-Phenylalanyl-tRNA(Phe). ATP + L-Phenylalanine + tRNA(Phe) <=> AMP + Diphosphate + L-Phenylalanyl-tRNA(Phe) (R03660, EC 6.1.1.20). Catalysed by phenylalanyl-tRNA synthetase alpha chain: EHEL_071640; phenylalanyl-tRNA synthetase beta chain: EHEL_040810.
* L-Proline => L-Prolyl-tRNA(Pro). ATP + L-Proline + tRNA(Pro) <=> AMP + Diphosphate + L-Prolyl-tRNA(Pro) (R03661, EC 6.1.1.15). Catalysed by prolyl-tRNA synthetase: EHEL_021290.
* L-Serine => L-Seryl-tRNA(Ser). ATP + L-Serine + tRNA(Ser) <=> AMP + Diphosphate + L-Seryl-tRNA(Ser) (R03662, EC 6.1.1.11). Catalysed by seryl-tRNA synthetase: EHEL_040660.
* L-Threonine => L-Threonyl-tRNA(Thr). ATP + L-Threonine + tRNA(Thr) <=> AMP + Diphosphate + L-Threonyl-tRNA(Thr) (R03663, EC 6.1.1.3). Catalysed by threonyl-tRNA synthetase: EHEL_071550.
* L-Tryptophan => L-Tryptophanyl-tRNA(Trp). ATP + L-Tryptophan + tRNA(Trp) <=> AMP + Diphosphate + L-Tryptophanyl-tRNA(Trp) (R03664, EC 6.1.1.2). Catalysed by tryptophanyl-tRNA synthetase: EHEL_110400.
* L-Valine => L-Valyl-tRNA(Val). ATP + L-Valine + tRNA(Val) <=> AMP + Diphosphate + L-Valyl-tRNA(Val) (R03665, EC 6.1.1.9). Catalysed by valyl-tRNA synthetase: EHEL_041070.
* L-Aspartate => L-Aspartyl-tRNA(Asp). tRNA(Asp) + L-Aspartate + ATP <=> L-Aspartyl-tRNA(Asp) + Diphosphate + AMP (R05577, EC 6.1.1.12). Catalysed by aspartyl-tRNA synthetase: EHEL_060730.
* L-Glutamate => L-Glutamyl-tRNA(Glu). tRNA(Glu) + L-Glutamate + ATP <=> L-Glutamyl-tRNA(Glu) + Diphosphate + AMP (R05578, EC 6.1.1.17). Catalysed by glutamyl-tRNA synthetase: EHEL_021140.
* L-Serine => L-Seryl-tRNA(Sec). ATP + L-Serine + tRNA(Sec) <=> AMP + Diphosphate + L-Seryl-tRNA(Sec) (R08218, EC 6.1.1.11). Catalysed by seryl-tRNA synthetase: EHEL_040660.

[Other genes on the map]
* EHEL_020970: tRNA-Ala [K14218]
* EHEL_071510: tRNA-Ala [K14218]
* EHEL_101130: tRNA-Ala [K14218]
* EHEL_061220: tRNA-Arg [K14219]
* EHEL_071440: tRNA-Arg [K14219]
* EHEL_080620: tRNA-Arg [K14219]
* EHEL_091270: tRNA-Arg [K14219]
* EHEL_081870: tRNA-Asn [K14220]
* EHEL_100130: tRNA-Asn [K14220]
* EHEL_030260: tRNA-Asp [K14221]
* EHEL_080520: tRNA-Cys [K14222]
* EHEL_061570: tRNA-Gln [K14223]
* EHEL_070190: tRNA-Gln [K14223]
* EHEL_080140: tRNA-Glu [K14224]
* EHEL_091810: tRNA-Glu [K14224]
* EHEL_010260: tRNA-Gly [K14225]
* EHEL_060340: tRNA-Gly [K14225]
* EHEL_111140: tRNA-Gly [K14225]
* EHEL_091890: tRNA-His [K14226]
* EHEL_040130: tRNA-Ile [K14227]
* EHEL_040380: tRNA-Ile [K14227]
* EHEL_021420: tRNA-Leu [K14228]
* EHEL_040830: tRNA-Leu [K14228]
* EHEL_050670: tRNA-Leu [K14228]
* EHEL_070860: tRNA-Leu [K14228]
* EHEL_110220: tRNA-Leu [K14228]
* EHEL_040090: tRNA-Lys [K14229]
* EHEL_071460: tRNA-Lys [K14229]
* EHEL_041360: tRNA-Met [K14230]
* EHEL_110270: tRNA-Met [K14230]
* EHEL_031000: tRNA-Phe [K14231]
* EHEL_020790: tRNA-Pro [K14232]
* EHEL_041380: tRNA-Pro [K14232]
* EHEL_100470: tRNA-Pro [K14232]
* EHEL_010640: tRNA-Ser [K14233]
* EHEL_020450: tRNA-Ser [K14233]
* EHEL_030220: tRNA-Ser [K14233]
* EHEL_100290: tRNA-Ser [K14233]
* EHEL_020470: tRNA-Thr [K14234]
* EHEL_050970: tRNA-Thr [K14234]
* EHEL_081810: tRNA-Thr [K14234]
* EHEL_060850: tRNA-Trp [K14235]
* EHEL_080910: tRNA-Tyr [K14236]
* EHEL_031220: tRNA-Val [K14237]
* EHEL_080900: tRNA-Val [K14237]
* EHEL_100180: tRNA-Val [K14237]

The pathway described above: Aminoacyl-tRNA biosynthesis - Encephalitozoon hellem
KEGG pathway ehe00970
Class: Genetic Information Processing > Translation
